Pathway: Two-component system - Citrobacter enshiensis
KEGG pathway cens02020
Organism: Citrobacter enshiensis (Prokaryotes > Bacteria > Enterobacteria > Citrobacter)
Derived from the reference map by orthology, which does not show that the pathway is active here.
Class: Environmental Information Processing > Signal transduction

## Interactions and regulation (reference wiring, genes placed by orthology)
- Key: -> activation, -| inhibition, => induced expression, =| repressed expression, --- binding, -+- dissociation, ..> indirect effect, -/- lost interaction, ... state change.
- Orthophosphate is linked to phoR (relation type not given)
- phoR -> phoB (phosphorylation)
- phoB => phoA
- Nitrate/Nitrite is linked to narX and narQ (relation type not given)
- narX -> narL (phosphorylation)
- narL =| frdD
- narL => P2W74_10560 [narG]/P2W74_12005 [narG]; narH; narJ/narW; narI; fdnG; fdnH; fdnI
- narQ -> narP; narL (phosphorylation)
- narP => fdnG; fdnH; fdnI
- Magnesium cation is linked to P2W74_17920 [phoQ] (relation type not given)
- P2W74_17920 [phoQ] -> P2W74_17925 [phoP] (phosphorylation)
- Polymyxin B is linked to P2W74_17920 [phoQ] (relation type not given)
- Potassium cation is linked to envZ (relation type not given)
- envZ -> ompR (phosphorylation)
- ompR => P2W74_07675 [ompC]; ompF
- D-Glucose 6-phosphate is linked to uhpC/P2W74_00165 [uhpC] (relation type not given)
- uhpC/P2W74_00165 [uhpC] -> uhpB
- uhpB -> uhpA (phosphorylation)
- uhpA => uhpT
- L-Fucose is linked to P2W74_17700 [fusK] (relation type not given)
- P2W74_17700 [fusK] -> P2W74_17695 [fusR] (phosphorylation)
- rstB -> rstA (phosphorylation)
- cpxA -> cpxR (phosphorylation)
- cpxR => mzrA
- mzrA -> envZ
- D-Glucose is linked to rcsC (relation type not given)
- rcsC -> rcsD (phosphorylation)
- rcsD -> rcsB (phosphorylation)
- csrA => barA
- Fe3+ is linked to pmrB (relation type not given)
- pmrB -> pmrA (phosphorylation)
- pmrA => arnB
- Copper is linked to P2W74_16740 [cusS] (relation type not given)
- P2W74_16740 [cusS] -> cusR (phosphorylation)
- cusR => P2W74_16730 [cusC]; cusF; P2W74_16720 [cusB]; P2W74_16715 [cusA]
- baeS -> baeR (phosphorylation)
- baeR => P2W74_08295 [mdtD]; acrD
- baeR =| P2W74_08310 [mdtA]; P2W74_08305 [mdtB]; mdtC
- L-Noradrenaline/L-Adrenaline -> qseC
- qseC -> qseB (phosphorylation)
- qseB => P2W74_17975 [fliC]; P2W74_18005 [fliA]; motA; flhC
- Potassium cation -> kdpD
- kdpD -> kdpE (phosphorylation)
- kdpE => kdpA; kdpB; kdpC; kdpF
- Ubiquinone/Menaquinone/2-Demethylmenaquinone -| arcB
- arcB -> arcA (phosphorylation)
- glnB -> glnL
- glnL -> glnG (phosphorylation)
- glnG => glnA
- Acetoacetate is linked to atoS (relation type not given)
- atoS -> atoC/P2W74_00825 [atoC] (phosphorylation)
- atoC/P2W74_00825 [atoC] => atoD; P2W74_07635 [atoE]; P2W74_04305 [ACAT]/P2W74_07630 [ACAT]/P2W74_12110 [ACAT]
- Zinc cation/Lead is linked to zraS (relation type not given)
- zraS -> zraR (phosphorylation)
- zraR => zraP
- Nitrogen is linked to glnL (relation type not given)
- P2W74_02345 [pgtC] -> P2W74_02340 [pgtB]
- P2W74_02340 [pgtB] -> P2W74_02335 [pgtA] (phosphorylation)
- P2W74_02335 [pgtA] => P2W74_02350 [pgtP]
- Succinate/(S)-Malate/L-Aspartate is linked to P2W74_21430 [dctB] (relation type not given)
- P2W74_21430 [dctB] -> P2W74_21435 [dctD] (phosphorylation)
- P2W74_21435 [dctD] => P2W74_00895 [dctA]
- L-Noradrenaline/L-Adrenaline is linked to qseC (relation type not given)
- qseC -> qseE (indirect effect)
- qseE -> the complex of glrR + rpoN (phosphorylation)
- tar group (tar, P2W74_02945 [aer], P2W74_20560 [tsr], P2W74_11755 [trg], P2W74_03525 [mcp], P2W74_12170 [mcp]) -> P2W74_07440 [cheV] (phosphorylation)
- Citrate is linked to dpiB/P2W74_16790 [dpiB] (relation type not given)
- dpiB/P2W74_16790 [dpiB] -> dpiA/P2W74_16795 [dpiA] (phosphorylation)
- dpiA/P2W74_16795 [dpiA] => citC; citD; citE; citF; citX; citG; citT
- Fumarate is linked to P2W74_21070 [dcuS] (relation type not given)
- P2W74_21070 [dcuS] -> dcuR (phosphorylation)
- dcuR => dcuB
- Tetrathionate is linked to ttrS (relation type not given)
- ttrS -> ttrR (phosphorylation)
- ttrR => ttrA; ttrB; ttrC
- Pyruvate -> P2W74_08095 [btsS]
- P2W74_08095 [btsS] -> btsR (phosphorylation)
- btsR => btsT
- Pyruvate -> ypdA
- ypdA -> ypdB (phosphorylation)
- ypdB => P2W74_00785 [oxlT]
- flgM -| P2W74_18005 [fliA]

## Genes
- phoR (P2W74_17550): phosphate regulon sensor histidine kinase PhoR [K07636; EC 2.7.13.3]
- phoB (P2W74_17555): phosphate response regulator transcription factor PhoB [K07657]
- phoA (P2W74_17620): alkaline phosphatase [K01077; EC 3.1.3.1]
- P2W74_17920: ATP-binding protein [K07637; EC 2.7.13.3]
- P2W74_17925: response regulator [K07660]
- envZ (P2W74_01460): two-component system sensor histidine kinase EnvZ [K07638; EC 2.7.13.3]
- ompR (P2W74_01455): two-component system response regulator OmpR [K07659]
- P2W74_07675: porin OmpC [K09475]
- ompF (P2W74_14820): porin OmpF [K09476]
- cpxA (P2W74_22400): envelope stress sensor histidine kinase CpxA [K07640; EC 2.7.13.3]
- cpxR (P2W74_22395): envelope stress response regulator transcription factor CpxR [K07662]
- mzrA (P2W74_02850): EnvZ/OmpR regulon moderator MzrA [K25864]
- rstB (P2W74_12550): two-component system sensor histidine kinase RstB [K07639; EC 2.7.13.3]
- rstA (P2W74_12530): two-component system response regulator RstA [K07661]
- creB (P2W74_19520): two-component system response regulator CreB [K07663]
- baeS (P2W74_08290): two-component system sensor histidine kinase BaeS [K07642; EC 2.7.13.3]
- baeR (P2W74_08285): two-component system response regulator BaeR [K07664]
- P2W74_08310: MdtA/MuxA family multidrug efflux RND transporter periplasmic adaptor subunit [K07799]
- P2W74_08305: MdtB/MuxB family multidrug efflux RND transporter permease subunit [K07788]
- mdtC (P2W74_08300): multidrug efflux RND transporter permease subunit MdtC [K07789]
- P2W74_08295: MFS transporter [K18326]
- acrD (P2W74_06610): multidrug efflux RND transporter permease AcrD [K18324]
- pmrB (P2W74_21120): two-component system sensor histidine kinase PmrB [K07643; EC 2.7.13.3]
- pmrA (P2W74_21115): two-component system response regulator PmrA [K07771]
- arnB (P2W74_07525): UDP-4-amino-4-deoxy-L-arabinose aminotransferase [K07806; EC 2.6.1.87]
- P2W74_16740: Cu(+)/Ag(+) sensor histidine kinase [K07644; EC 2.7.13.3]
- cusR (P2W74_16735): copper response regulator transcription factor CusR [K07665]
- P2W74_16730: efflux transporter outer membrane subunit [K07796]
- cusF (P2W74_16725): cation efflux system protein CusF [K07810]
- P2W74_16720: efflux RND transporter periplasmic adaptor subunit [K07798]
- P2W74_16715: CusA/CzcA family heavy metal efflux RND transporter [K07787]
- qseC (P2W74_03420): quorum sensing histidine kinase QseC [K07645; EC 2.7.13.3]
- qseB (P2W74_03425): quorum sensing response regulator transcription factor QseB [K07666]
- flhC (P2W74_09810): flagellar transcriptional regulator FlhC [K02402]
- P2W74_17975: flagellin [K02406]
- P2W74_18005: FliA/WhiG family RNA polymerase sigma factor [K02405]
- motA (P2W74_18010): flagellar motor stator protein MotA [K02556]
- kdpD (P2W74_16105): two-component system sensor histidine kinase KdpD [K07646; EC 2.7.13.3]
- kdpE (P2W74_16110): two-component system response regulator KdpE [K07667]
- kdpA (P2W74_16090): potassium-transporting ATPase subunit KdpA [K01546]
- kdpB (P2W74_16095): potassium-transporting ATPase subunit KdpB [K01547; EC 7.2.2.6]
- kdpC (P2W74_16100): potassium-transporting ATPase subunit KdpC [K01548]
- kdpF (P2W74_16085): K(+)-transporting ATPase subunit F [K01545]
- arcB (P2W74_02320): aerobic respiration two-component sensor histidine kinase ArcB [K07648; EC 2.7.13.3]
- arcA (P2W74_19505): two-component system response regulator ArcA [K07773]
- dnaA (P2W74_00005): chromosomal replication initiator protein DnaA [K02313]
- ddpX (P2W74_12155): D-alanyl-D-alanine dipeptidase [K08641; EC 3.4.13.22]
- P2W74_16605: TonB-dependent siderophore receptor [K19611]
- dpiB (P2W74_16435): sensor histidine kinase DpiB [K07700; EC 2.7.13.3]
- P2W74_16790: sensor histidine kinase [K07700; EC 2.7.13.3]
- dpiA (P2W74_16430): two-component response regulator DpiA [K07702]
- P2W74_16795: response regulator [K07702]
- citC (P2W74_16440): [citrate (pro-3S)-lyase] ligase [K01910; EC 6.2.1.22]
- citD (P2W74_16445): citrate lyase acyl carrier protein [K01646]
- citE (P2W74_16450): citrate (pro-3S)-lyase subunit beta [K01644; EC 4.1.3.34]
- citF (P2W74_16455): citrate lyase subunit alpha [K01643; EC 2.8.3.10]
- citX (P2W74_16460): citrate lyase holo-[acyl-carrier protein] synthase [K05964; EC 2.7.7.61]
- citG (P2W74_16465): triphosphoribosyl-dephospho-CoA synthase CitG [K05966; EC 2.4.2.52]
- citT (P2W74_16470): citrate/succinate antiporter CitT [K09477]
- P2W74_21070: sensor histidine kinase [K07701; EC 2.7.13.3]
- dcuR (P2W74_21075): two-component system response regulator DcuR [K07703]
- dcuB (P2W74_21080): anaerobic C4-dicarboxylate transporter DcuB [K07792]
- maeA (P2W74_12080): malate dehydrogenase [K00027; EC 1.1.1.38]
- P2W74_08095: sensor histidine kinase [K27882; EC 2.7.13.3]
- btsR (P2W74_08100): two-component system response regulator BtsR [K27883]
- btsT (P2W74_19915): pyruvate/proton symporter BtsT [K23676]
- ypdA (P2W74_07005): two-component system sensor histidine kinase YpdA [K27884; EC 2.7.13.3]
- ypdB (P2W74_07000): two-component system response regulator YpdB [K27885]
- P2W74_00785: MFS transporter [K08177]
- narX (P2W74_10550): nitrate/nitrite two-component system sensor histidine kinase NarX [K07673; EC 2.7.13.3]
- narL (P2W74_10545): two-component system response regulator NarL [K07684]
- narQ (P2W74_06615): nitrate/nitrite two-component system sensor histidine kinase NarQ [K07674; EC 2.7.13.3]
- narP (P2W74_07790): nitrate/nitrite response regulator protein NarP [K07685]
- P2W74_10560: nitrate reductase subunit alpha [K00370; EC 1.7.5.1, 1.7.99.-]
- P2W74_12005: nitrate reductase subunit alpha [K00370; EC 1.7.5.1, 1.7.99.-]
- narH (P2W74_10565): nitrate reductase subunit beta [K00371; EC 1.7.5.1, 1.7.99.-]
- narH (P2W74_12000): nitrate reductase subunit beta [K00371; EC 1.7.5.1, 1.7.99.-]
- narI (P2W74_10575): respiratory nitrate reductase subunit gamma [K00374; EC 1.7.5.1, 1.7.99.-]
- narI (P2W74_11990): respiratory nitrate reductase subunit gamma [K00374; EC 1.7.5.1, 1.7.99.-]
- narJ (P2W74_10570): nitrate reductase molybdenum cofactor assembly chaperone [K00373]
- narW (P2W74_11995): nitrate reductase molybdenum cofactor assembly chaperone [K00373]
- fdnG (P2W74_12040): formate dehydrogenase-N subunit alpha [K08348; EC 1.17.5.3]
- fdnH (P2W74_12045): formate dehydrogenase N subunit beta [K08349]
- fdnI (P2W74_12050): formate dehydrogenase-N subunit gamma [K08350]
- frdD (P2W74_20815): fumarate reductase subunit FrdD [K00247]
- P2W74_00165: MFS transporter [K07783]
- uhpC (P2W74_17705): MFS transporter family glucose-6-phosphate receptor UhpC [K07783]
- uhpB (P2W74_00160): signal transduction histidine-protein kinase/phosphatase UhpB [K07675; EC 2.7.13.3]
- uhpA (P2W74_00155): transcriptional regulator UhpA [K07686]
- uhpT (P2W74_00170): hexose-6-phosphate:phosphate antiporter [K07784]
- P2W74_17700: MASE1 domain-containing protein [K20263; EC 2.7.13.3]
- P2W74_17695: response regulator transcription factor [K20264]
- rcsC (P2W74_07660): two-component system sensor histidine kinase RcsC [K07677; EC 2.7.13.3]
- rcsD (P2W74_07670): phosphotransferase RcsD [K07676; EC 2.7.13.3]
- rcsB (P2W74_07665): response regulator transcription factor RcsB [K07687]
- barA (P2W74_04610): two-component sensor histidine kinase BarA [K07678; EC 2.7.13.3]
- csrA (P2W74_05125): carbon storage regulator CsrA [K03563]
- fimZ (P2W74_16855): fimbria biosynthesis transcriptional regulator FimZ [K07688]
- P2W74_09920: molecular chaperone [K07346]
- P2W74_09915: fimbrial biogenesis outer membrane usher protein [K07347]
- P2W74_11225: fimbrial biogenesis outer membrane usher protein [K07347]
- P2W74_12750: fimbrial biogenesis outer membrane usher protein [K07347]
- glnB (P2W74_06115): nitrogen regulatory protein P-II [K04751]
- glnL (P2W74_22655): nitrogen regulation protein NR(II) [K07708; EC 2.7.13.3]
- glnG (P2W74_22660): nitrogen regulation protein NR(I) [K07712]
- glnA (P2W74_22650): glutamate--ammonia ligase [K01915; EC 6.3.1.2]
- zraS (P2W74_21725): two-component system sensor histidine kinase ZraS [K07709; EC 2.7.13.3]
- zraR (P2W74_21720): sigma-54-dependent response regulator transcription factor ZraR [K07713]
- zraP (P2W74_21730): zinc resistance sensor/chaperone ZraP [K07803]
- atoS (P2W74_07655): two-component system sensor histidine kinase AtoS [K07710; EC 2.7.13.3]
- P2W74_00825: sigma 54-interacting transcriptional regulator [K07714]
- atoC (P2W74_07650): acetoacetate metabolism transcriptional regulator AtoC [K07714]
- atoD (P2W74_07645): acetate CoA-transferase subunit alpha [K01034; EC 2.8.3.8, 2.8.3.9]
- P2W74_07640: 3-oxoacid CoA-transferase subunit
- P2W74_07635: TIGR00366 family protein [K02106]
- P2W74_04305: acetyl-CoA C-acetyltransferase [K00626; EC 2.3.1.9]
- P2W74_07630: acetyl-CoA C-acetyltransferase [K00626; EC 2.3.1.9]
- P2W74_12110: acetyl-CoA C-acetyltransferase [K00626; EC 2.3.1.9]
- P2W74_02345: ABC transporter substrate-binding protein [K08478]
- P2W74_02340: ATP-binding protein [K08475; EC 2.7.13.3]
- P2W74_02335: sigma-54 dependent transcriptional regulator [K08476]
- P2W74_02350: MFS transporter [K11382]
- P2W74_21430: ATP-binding protein [K10125; EC 2.7.13.3]
- P2W74_21435: sigma-54 dependent transcriptional regulator [K10126]
- P2W74_00895: dicarboxylate/amino acid:cation symporter [K11103]
- rpoN (P2W74_02385): RNA polymerase factor sigma-54 [K03092]
- qseE (P2W74_06100): two component system sensor histidine kinase QseE/GlrK [K07711; EC 2.7.13.3]
- glrR (P2W74_06110): two-component system response regulator GlrR [K07715]
- hybO (P2W74_03535): hydrogenase 2 small subunit [K06282; EC 1.12.99.6]
- hybC (P2W74_03550): hydrogenase 2 large subunit [K06281; EC 1.12.99.6]
- P2W74_03525: methyl-accepting chemotaxis protein [K03406]
- P2W74_12170: methyl-accepting chemotaxis protein [K03406]
- P2W74_20560: methyl-accepting chemotaxis protein [K05874]
- tar (P2W74_09840): methyl-accepting chemotaxis protein II [K05875]
- P2W74_11755: methyl-accepting chemotaxis protein [K05876]
- P2W74_02945: methyl-accepting chemotaxis protein [K03776]
- P2W74_07440: chemotaxis protein [K03415]
- P2W74_19765: C4-dicarboxylate TRAP transporter substrate-binding protein [K11688]
- P2W74_19775: TRAP transporter small permease subunit [K11689]
- ttrS (P2W74_12975): tetrathionate respiration histidine kinase TtrS [K13040; EC 2.7.13.3]
- ttrR (P2W74_12970): tetrathionate respiration response regulator TtrR [K13041]
- ttrA (P2W74_12990): tetrathionate reductase subunit TtrA [K08357]
- ttrB (P2W74_12980): tetrathionate reductase subunit TtrB [K08358]
- ttrC (P2W74_12985): tetrathionate reductase subunit TtrC [K08359]
- gltL (P2W74_16270): glutamate/aspartate ABC transporter ATP-binding protein GltL [K10004; EC 7.4.2.1]
- gltK (P2W74_16265): glutamate/aspartate ABC transporter permease GltK [K10002]
- gltJ (P2W74_16260): glutamate/aspartate ABC transporter permease GltJ [K10003]
- P2W74_16255: amino acid ABC transporter substrate-binding protein [K10001]
- crp (P2W74_01655): cAMP-activated global transcriptional regulator CRP [K10914]
- glsB (P2W74_12255): glutaminase [K01425; EC 3.5.1.2]
- glsA (P2W74_15940): glutaminase [K01425; EC 3.5.1.2]
- P2W74_11840: cytochrome ubiquinol oxidase subunit I [K00425; EC 7.1.1.7]
- cydA (P2W74_15900): cytochrome ubiquinol oxidase subunit I [K00425; EC 7.1.1.7]
- cydB (P2W74_11835): cytochrome d ubiquinol oxidase subunit II [K00426; EC 7.1.1.7]
- cydB (P2W74_15895): cytochrome d ubiquinol oxidase subunit II [K00426; EC 7.1.1.7]
- cydX (P2W74_15890): cytochrome bd-I oxidase subunit CydX [K00424; EC 7.1.1.7]
- tolC (P2W74_03330): outer membrane channel protein TolC [K12340]
- wecB (P2W74_23035): UDP-N-acetylglucosamine 2-epimerase (non-hydrolyzing) [K01791; EC 5.1.3.14]
- wecC (P2W74_23030): UDP-N-acetyl-D-mannosamine dehydrogenase [K02472; EC 1.1.1.336]
- P2W74_15725: putative acyl-CoA thioester hydrolase [K01051; EC 3.1.1.11]
- flgM (P2W74_14210): flagellar biosynthesis anti-sigma factor FlgM [K02398]
